XMP biosynthesis via de novo pathway in Bradyrhizobium cytisi

Class: Purine metabolism. Proteins placed by automatic annotation (unreviewed entries).

Sub-pathway: XMP from IMP
Step 1 of 1: IMP dehydrogenase (EC 1.1.1.205). Genes: guaB (FXB38_03990, A0A5S4WZY4)
  IMP + NAD(+) + H2O = XMP + NADH + H(+) [RHEA:11708]
